# D-Amino acid metabolism - Endozoicomonas sp. SCSIO W0465
KEGG pathway enw00470
Organism: Endozoicomonas sp. SCSIO W0465 (Prokaryotes > Bacteria > other Gammaproteobacteria > Endozoicomonas)
The steps and any description are KEGG's general ones. This genome's genes are matched to them by orthology.
Class: Metabolism > Metabolism of other amino acids

Reactions
* L-Alanine <=> D-Alanine (R00401, EC 5.1.1.1). Catalysed by alanine racemase: alr (MJO57_28415).
* D-Alanine => D-Alanyl-D-alanine. ATP + 2 D-Alanine <=> ADP + Orthophosphate + D-Alanyl-D-alanine (R01150, EC 6.3.2.4). Catalysed by D-alanine-D-alanine ligase: MJO57_22500, MJO57_24005.
* L-Aspartate <=> D-Aspartate (R00491, EC 5.1.1.13). Catalysed by aspartate racemase: MJO57_30445.
* D-Glutamine => D-Glutamate. D-Glutamine + H2O <=> D-Glutamate + Ammonia (R01579, EC 3.5.1.2). Catalysed by glutaminase: glsA (MJO57_21750).
* D-Glutamate => UDP-N-acetylmuramoyl-L-alanyl-D-glutamate. ATP + UDP-N-acetylmuramoyl-L-alanine + D-Glutamate <=> ADP + Orthophosphate + UDP-N-acetylmuramoyl-L-alanyl-D-glutamate (R02783, EC 6.3.2.9). Catalysed by UDP-N-acetylmuramoylalanine--D-glutamate ligase: murD (MJO57_22520).
* L-Glutamate <=> D-Glutamate (R00260, EC 5.1.1.3). Catalysed by glutamate racemase: murI (MJO57_32115).
* LL-2,6-Diaminoheptanedioate <=> meso-2,6-Diaminoheptanedioate (R02735, EC 5.1.1.7). Catalysed by diaminopimelate epimerase: dapF (MJO57_02815).
* meso-2,6-Diaminoheptanedioate => L-Lysine. meso-2,6-Diaminoheptanedioate <=> L-Lysine + CO2 (R00451, EC 4.1.1.20). Catalysed by diaminopimelate decarboxylase: lysA (MJO57_02810), MJO57_31730.
